EMBL GEMs Anaerosporomusa subterranea RU4: Valine, leucine, and isoleucine metabolism
Organism: Anaerosporomusa subterranea RU4
18 reactions and 16 genes.
The model file names no subsystems; reactions are grouped by the subsystem or pathway that their identifiers have in BiGG, VMH, KEGG or MetaCyc, so a group may be only a fragment of its pathway.

- H2O + (S)-3-Hydroxyisobutyryl-CoA -> CoA + H+ + 3-Hydroxy-2-methylpropanoate in the cytosol. 3-hydroxyisobutyryl-CoA hydrolase (EC 3.1.2.4), no gene assigned.
- H+ + 2 Pyruvate -> (S)-2-Acetolactate + CO2 in the cytosol. Acetolactate synthase (EC 2.2.1.6), encoded by WP_066243786.1 and WP_066243787.1.
- (R)-2,3-Dihydroxy-3-methylbutanoate + NADP+ <-> (S)-2-Acetolactate + H+ + NADPH in the cytosol. Ketol-acid reductoisomerase (2,3-dihydroxy-3-methylbutanoate) (EC 1.1.1.86), encoded by WP_066237667.1.
- O2 + 2 Isobutyryl-CoA -> 2 H2O + 2 2-Methylprop-2-enoyl-CoA in the cytosol. Acyl CoA dehydrogenase  isobutyryl CoA (EC 1.3.99.2), encoded by WP_066245660.1.
- (R)-2,3-Dihydroxy-3-methylbutanoate -> 3-Methyl-2-oxobutanoate + H2O in the cytosol. Dihydroxy-acid dehydratase (2,3-dihydroxy-3-methylbutanoate) (EC 4.2.1.9), encoded by WP_066240383.1 or WP_066245783.1.
- 3-Methyl-2-oxobutanoate + Acetyl-CoA + H2O -> 3-Carboxy-3-hydroxy-4-methylpentanoate + CoA + H+ in the cytosol. 2-isopropylmalate synthase (EC 2.3.3.13), encoded by WP_066245784.1.
- 2-Isopropylmaleate + H2O <-> 3-Carboxy-3-hydroxy-4-methylpentanoate in the cytosol. 2-isopropylmalate hydratase (EC 4.2.1.33), encoded by (WP_066245588.1 and WP_066245590.1) or (WP_066245590.1 and WP_066245787.1) or (WP_066245786.1 and WP_066245787.1).
- 2-Oxoglutarate + L-Valine <-> 3-Methyl-2-oxobutanoate + L-Glutamate in the cytosol. Valine transaminase (EC 2.6.1.6), encoded by WP_066238094.1.
- 2-Oxoglutarate + L-Isoleucine <-> (S)-3-Methyl-2-oxopentanoate + L-Glutamate in the cytosol. Isoleucine transaminase (EC 2.6.1.42), encoded by WP_066238094.1.
- 2-Oxoglutarate + L-Leucine <-> 4-Methyl-2-oxopentanoate + L-Glutamate in the cytosol. Leucine transaminase (EC 2.6.1.67), encoded by WP_066238094.1.
- 4-Methyl-2-oxopentanoate + L-Glutamate -> 2-Oxoglutarate + L-Leucine in the cytosol. Leucine transaminase (irreversible) (EC 2.6.1.67), encoded by WP_066243316.1.
- 3-Carboxy-2-hydroxy-4-methylpentanoate + NAD+ -> 3-Carboxy-4-methyl-2-oxopentanoate + H+ + NADH in the cytosol. 3-isopropylmalate dehydrogenase (EC 1.1.1.85), encoded by WP_066245789.1.
- 3-Carboxy-4-methyl-2-oxopentanoate + H+ -> 4-Methyl-2-oxopentanoate + CO2 in the cytosol. 2-Oxo-4-methyl-3-carboxypentanoate decarboxylation (EC 1.1.1.85), spontaneous (no gene).
- 3-Carboxy-2-hydroxy-4-methylpentanoate <-> 2-Isopropylmaleate + H2O in the cytosol. 3-isopropylmalate dehydratase (EC 4.2.1.33), encoded by (WP_066245588.1 and WP_066245590.1) or (WP_066245590.1 and WP_066245787.1) or (WP_066245786.1 and WP_066245787.1).
- L-Threonine -> 2-Oxobutanoate + Ammonium in the cytosol. L-threonine deaminase (EC 4.3.1.19), encoded by WP_066237671.1 or WP_066241546.1.
- 2-Oxobutanoate + H+ + Pyruvate -> (S)-2-Aceto-2-hydroxybutanoate + CO2 in the cytosol. 2-aceto-2-hydroxybutanoate synthase (EC 2.2.1.6), encoded by WP_066243786.1 and WP_066243787.1.
- (S)-2-Aceto-2-hydroxybutanoate + H+ + NADPH <-> (R)-2,3-Dihydroxy-3-methylpentanoate + NADP+ in the cytosol. Ketol-acid reductoisomerase (2-Acetolactate) (EC 1.1.1.86), encoded by WP_066237667.1.
- (R)-2,3-Dihydroxy-3-methylpentanoate -> (S)-3-Methyl-2-oxopentanoate + H2O in the cytosol. Dihydroxy-acid dehydratase (2,3-dihydroxy-3-methylpentanoate) (EC 4.2.1.9), encoded by WP_066240383.1 or WP_066245783.1.